# Tas2r123
Organism: Mus musculus (translated from human by orthology)
Evidence: text mining, prediction, high-throughput screens or automatic expansion of pathway diagrams; not curated as such by hand
Identifier: P59528
Protein name: Taste receptor type 2 member 123

Text-mined or predicted regulation:
1. Transcription factors without a cited paper, each regulates transcription of Tas2r123: Cebpa, Ctcf, E2f4, Ets1, Foxa1, Gata2, Hnf4a, Runx1, Stat1, Tal1, Tfap2c, Znf263 [PAZAR, DoRothEA confidence D]